One subsystem of EMBL GEMs Colwellia psychrerythraea 34H 34H BAA 681, a genome-scale metabolic model of Colwellia psychrerythraea 34H 34H BAA 681: 15 reactions and 22 genes.
The model file names no subsystems; reactions are grouped by the subsystem or pathway that their identifiers have in BiGG, VMH, KEGG or MetaCyc, so a group may be only a fragment of its pathway.

- Ethanol + NADP+ ⇌ Acetaldehyde + H+ + NADPH in the cytosol. Alcohol dehydrogenase (ethanol, NADP) (EC 1.1.1.1, 1.1.1.184, 1.1.1.2), encoded by WP_011044778.1.
- D-Glycerate 2-phosphate ⇌ H2O + Phosphoenolpyruvate in the cytosol. Enolase (EC 4.2.1.11), encoded by WP_011044842.1.
- ADP + H+ + Phosphoenolpyruvate → ATP + Pyruvate in the cytosol. Pyruvate kinase (EC 2.7.1.40), encoded by WP_011043093.1 or WP_011043113.1.
- CoA + NAD+ + Pyruvate → Acetyl-CoA + CO2 + NADH in the cytosol. Pyruvate dehydrogenase (EC 2.3.1.12), encoded by WP_011045524.1 and WP_011045527.1 and WP_085961211.1.
- ATP + H2O + Pyruvate → AMP + 2 H+ + Phosphoenolpyruvate + Phosphate in the cytosol. Phosphoenolpyruvate synthase (EC 2.7.9.2), encoded by WP_011043799.1.
- ATP + D-Glucose → ADP + D-Glucose 6-phosphate + H+ in the cytosol. Hexokinase (D-glucose:ATP) (EC 2.7.1.2), encoded by WP_011044463.1.
- D-Glucose 6-phosphate ⇌ D-Fructose 6-phosphate in the cytosol. Glucose-6-phosphate isomerase (EC 5.3.1.9), encoded by WP_011041863.1 or WP_011042928.1.
- ATP + D-Fructose 6-phosphate → ADP + D-Fructose 1,6-bisphosphate + H+ in the cytosol. Phosphofructokinase (EC 2.7.1.11), encoded by WP_011041499.1.
- D-Fructose 1,6-bisphosphate ⇌ Dihydroxyacetone phosphate + Glyceraldehyde 3-phosphate in the cytosol. Fructose-bisphosphate aldolase (EC 4.1.2.13), encoded by WP_011044624.1.
- Dihydroxyacetone phosphate ⇌ Glyceraldehyde 3-phosphate in the cytosol. Triose-phosphate isomerase (EC 5.3.1.1), encoded by WP_011044208.1.
- Glyceraldehyde 3-phosphate + NAD+ + Phosphate ⇌ 3-Phospho-D-glyceroyl phosphate + H+ + NADH in the cytosol. Glyceraldehyde-3-phosphate dehydrogenase (EC 1.2.1.59), encoded by WP_011043154.1 or WP_011043158.1 or WP_011044117.1.
- 3-Phospho-D-glyceroyl phosphate + H+ + NADPH → Glyceraldehyde 3-phosphate + NADP+ + Phosphate in the cytosol. Glyceraldehyde-3-phosphate dehydrogenase (NAD(P)+) (phosphorylating) (EC 1.2.1.59), encoded by WP_011044117.1.
- 3-Phospho-D-glycerate + ATP ⇌ 3-Phospho-D-glyceroyl phosphate + ADP in the cytosol. Phosphoglycerate kinase (EC 2.7.2.3), encoded by WP_011044208.1 or WP_011044622.1.
- D-Fructose 1,6-bisphosphate + H2O → D-Fructose 6-phosphate + Phosphate in the cytosol. Fructose-bisphosphatase (EC 3.1.3.11), encoded by WP_011045342.1.
- D-Glycerate 2-phosphate ⇌ 3-Phospho-D-glycerate in the cytosol. Phosphoglycerate mutase (EC 5.4.2.12), encoded by WP_011041981.1 or WP_011042732.1 or WP_041738166.1.

Genes: WP_011044778.1, WP_011044842.1, WP_011044624.1, WP_011045342.1, WP_011043154.1, WP_011043158.1, WP_011044117.1, WP_011044463.1, WP_011045524.1, WP_011045527.1, WP_085961211.1, WP_011041499.1, WP_011041863.1, WP_011042928.1, WP_011044208.1, WP_011044622.1, WP_011041981.1, WP_011042732.1, WP_041738166.1, WP_011043799.1, WP_011043093.1, WP_011043113.1

Subsystem: Glycolysis / Gluconeogenesis